Organism: Setaria italica
Source: MapMan bin assignment (PLAZA 5.0)

Kinase (1):
Seita.5G304700

MapMan bin: Coenzyme metabolism > phylloquinone biosynthesis > salvage phytyl-diphosphate biosynthesis
Identifier: 7.14.1
Parent bin: Coenzyme metabolism > phylloquinone biosynthesis
Child terms with annotated genes: Coenzyme metabolism > phylloquinone biosynthesis > salvage phytyl-diphosphate biosynthesis > phytyl-phosphate kinase (VTE6) (1)
